Organism: Pseudomonas tritici. Proteins placed by automatic annotation (unreviewed entries).

Sub-pathway: L-seryl-tRNA(Sec) from L-serine and tRNA(Sec)
Step 1 of 1: serine--tRNA ligase (EC 6.1.1.11). Genes: serS (HU722_0017845, A0A8H9YQ24)
  tRNA(Ser) + L-serine + ATP = L-seryl-tRNA(Ser) + AMP + diphosphate + H(+) [RHEA:12292]
  tRNA(Sec) + L-serine + ATP = L-seryl-tRNA(Sec) + AMP + diphosphate + H(+) [RHEA:42580]

Pathway: selenocysteinyl-tRNA(Sec) biosynthesis (aminoacyl-trna biosynthesis) in Pseudomonas tritici.
